Lipoprotein biosynthesis (diacylglyceryl transfer) in Pasteurella felis

Class: Protein modification. Proteins placed by automatic annotation (unreviewed entries).

Member: phosphatidylglycerol--prolipoprotein diacylglyceryl transferase (EC 2.5.1.145). Genes: lgt (B0188_07410, A0A1T0AY51)
  L-cysteinyl-[prolipoprotein] + a 1,2-diacyl-sn-glycero-3-phospho-(1'-sn-glycerol) = an S-1,2-diacyl-sn-glyceryl-L-cysteinyl-[prolipoprotein] + sn-glycerol 1-phosphate + H(+) [RHEA:56712]
